KBase model GCF_000800805.1: Histidine metabolism
Organism: Candidatus Methanoplasma termitum
11 reactions and 9 genes.
The model file names no subsystems; reactions are grouped by the subsystem or pathway that their identifiers have in BiGG, VMH, KEGG or MetaCyc, so a group may be only a fragment of its pathway.

reaction | equation | compartment | EC | gene rule | PMID
rxn02320_c0: 5-Amino-2-oxopentanoate:2-oxoglutarate aminotransferase | 2-Oxoglutarate + L-histidinol-phosphate <=> L-Glutamate + imidazole acetol-phosphate | cytosol | 2.6.1.9 | hisC | -
rxn00789_c0: 1-(5-phospho-D-ribosyl)-ATP:diphosphate phospho-alpha-D-ribosyl-transferase | ATP + PRPP => PPi + H+ + Phosphoribosyl-ATP | cytosol | 2.4.2.17 | hisG | -
rxn02834_c0: Phosphoribosyl-ATP pyrophosphohydrolase | H2O + Phosphoribosyl-ATP => PPi + 2 H+ + Phosphoribosyl-AMP | cytosol | 3.6.1.31 | hisIE | -
rxn02835_c0: 1-(5-phospho-D-ribosyl)-AMP 1,6-hydrolase | H2O + Phosphoribosyl-AMP <=> phosphoribosylformiminoaicar-phosphate | cytosol | 3.5.4.19 | hisIE | -
rxn03175_c0: N-(5'-Phospho-D-ribosylformimino)-5-amino-1- (5''-phospho-D-ribosyl)-4-imidazolecarboxamide ketol-isomerase | H+ + phosphoribosylformiminoaicar-phosphate <=> phosphoribulosylformimino-AICAR-phosphate | cytosol | 5.3.1.16 | Mpt1_RS01190 | -
rxn03135_c0: Imidazole-glycerol-3-phosphate synthase | L-Glutamine + phosphoribulosylformimino-AICAR-phosphate => L-Glutamate + 2 H+ + D-erythro-imidazol-glycerol-phosphate + AICAR | cytosol | 2.4.2.-, 4.1.3.-, 4.3.2.10 | hisF and hisH | -
rxn02473_c0: D-erythro-1-(Imidazol-4-yl)glycerol 3-phosphate hydro-lyase | D-erythro-imidazol-glycerol-phosphate => H2O + imidazole acetol-phosphate | cytosol | 4.2.1.19 | Mpt1_RS01185 | -
rxn02853_c0: Imidazole acetaldehyde:NAD+ oxidoreductase | H2O + NAD + Imidazole acetaldehyde => NADH + 2 H+ + 4-Imidazoleacetate | cytosol | 1.2.1.3 | Mpt1_RS06645 | -
rxn02160_c0: L-Histidinol-phosphate phosphohydrolase | H2O + L-histidinol-phosphate => Phosphate + L-Histidinol | cytosol | 3.1.3.15 | - | -
rxn02159_c0: L-Histidinol:NAD+ oxidoreductase | NAD + L-Histidinol <=> NADH + H+ + L-Histidinal | cytosol | 1.1.1.23 | hisD | -
rxn00863_c0: L-Histidinal:NAD+ oxidoreductase | H2O + NAD + L-Histidinal => NADH + 2 H+ + L-Histidine | cytosol | 1.1.1.23 | hisD | -